Pathway: beta-Alanine metabolism - Citricoccus sp. SGAir0253
KEGG pathway cig00410
Organism: Citricoccus sp. SGAir0253 (Prokaryotes > Bacteria > Actinomycetota > Citricoccus)
The steps and any description are KEGG's general ones. This genome's genes are matched to them by orthology.
Class: Metabolism > Metabolism of other amino acids

[Reactions]
  beta-Alanine <=> 3-Oxopropanoate. beta-Alanine + 2-Oxoglutarate <=> 3-Oxopropanoate + L-Glutamate (R00908, EC 2.6.1.19). Catalysed by 4-aminobutyrate aminotransferase: E7744_13190; 4-aminobutyrate aminotransferase / (S)-3-amino-2-methylpropionate transaminase / 5-aminovalerate transaminase: E7744_01345.
  L-Aspartate => beta-Alanine. L-Aspartate <=> beta-Alanine + CO2 (R00489, EC 4.1.1.11). Catalysed by aspartate 1-decarboxylase: E7744_09195.
  3-Aminopropanal => beta-Alanine. 3-Aminopropanal + NAD+ + H2O <=> beta-Alanine + NADH + H+ (R00904, EC 1.2.1.3). Catalysed by aldehyde dehydrogenase (NAD+): E7744_12960.
  4-Aminobutyraldehyde => 4-Aminobutanoate. 4-Aminobutyraldehyde + NAD+ + H2O <=> 4-Aminobutanoate + NADH + H+ (R02549, EC 1.2.1.3). Catalysed by aldehyde dehydrogenase (NAD+): E7744_12960.
